Cysteine Metabolism in Lacunisphaera limnophila IG16b
Subsystem of EMBL GEMs Lacunisphaera limnophila IG16b, a genome-scale metabolic model of Lacunisphaera limnophila IG16b. It holds 10 reactions and 13 genes.
The model file names no subsystems; reactions are grouped by the subsystem or pathway that their identifiers have in BiGG, VMH, KEGG or MetaCyc, so a group may be only a fragment of its pathway.

reaction | equation | compartment | EC | gene rule | PMID
AMPTASECG: Alanyl aminopeptidase (cys-gly) | Cys-Gly + H2O -> L-Cysteine + Glycine | cytosol | 3.4.13.18 | WP_069960989.1 | -
SADT2: Sulfate adenyltransferase | ATP + GTP + H2O + Sulfate -> Adenosine 5'-phosphosulfate + GDP + Phosphate + Diphosphate | cytosol | 2.7.7.4 | WP_069960798.1 or (WP_069961445.1 and WP_069961446.1) | -
ADSK: Adenylyl-sulfate kinase | Adenosine 5'-phosphosulfate + ATP -> ADP + H+ + 3'-Phosphoadenylyl sulfate | cytosol | 2.7.1.25 | WP_069962374.1 or (WP_069961445.1 and WP_069961446.1) | -
PAPSR: Phosphoadenylyl-sulfate reductase (thioredoxin) | 3'-Phosphoadenylyl sulfate + Reduced thioredoxin -> 2 H+ + Adenosine 3',5'-bisphosphate + Sulfite + Oxidized thioredoxin | cytosol | 1.8.4.8 | WP_069961447.1 or WP_069962654.1 or (WP_069961447.1 and WP_069962654.1) | -
BPNT: 3',5'-bisphosphate nucleotidase | H2O + Adenosine 3',5'-bisphosphate -> AMP + Phosphate | cytosol | 3.1.3.7 | - | -
SULR: Sulfite reductase  NADPH2 | 5 H+ + 3 Nicotinamide adenine dinucleotide phosphate - reduced + Sulfite -> 3 H2O + Hydrogen sulfide + 3 Nicotinamide adenine dinucleotide phosphate | cytosol | 1.8.1.2 | WP_069961448.1 or (WP_069961448.1 and WP_083270288.1) | -
CYSS: Cysteine synthase | O-Acetyl-L-serine + Hydrogen sulfide -> Acetate + L-Cysteine + H+ | cytosol | 2.5.1.65 | WP_069960451.1 | -
PAPSR2: Phosphoadenylyl-sulfate reductase (glutaredoxin) | Glutaredoxin (reduced) + 3'-Phosphoadenylyl sulfate -> Glutaredoxin (oxidized) + 2 H+ + Adenosine 3',5'-bisphosphate + Sulfite | cytosol | 1.8.4.8 | WP_069961273.1 or (WP_069961273.1 and WP_069961447.1) | -
SERAT: Serine O-acetyltransferase | Acetyl-CoA + L-Serine <-> O-Acetyl-L-serine + Coenzyme A | cytosol | 2.3.1.30 | WP_069962770.1 | -
SLCYSS: O-acetyl-L-serine sulfhydrylase | O-Acetyl-L-serine + Thiosulfate -> Acetate + S-Sulfo-L-cysteine | cytosol | 2.5.1.47 | WP_069962297.1 | -